Chondroitin sulfate biosynthesis in Trichechus manatus latirostris

Class: Glycan metabolism. Proteins placed by automatic annotation (unreviewed entries).

Member: protein xylosyltransferase (EC 2.4.2.26). Genes: XYLT1 (A0A2Y9QRS6), XYLT2 (A0A2Y9R9U4)
  L-seryl-[protein] + UDP-alpha-D-xylose = 3-O-(beta-D-xylosyl)-L-seryl-[protein] + UDP + H(+) [RHEA:50192]
